Coenzyme A biosynthesis in Actinomadura hallensis

Class: Cofactor biosynthesis. Proteins placed by automatic annotation (unreviewed entries).

Sub-pathway: CoA from (R)-pantothenate
Step 1 of 5: pantothenate kinase (EC 2.7.1.33). Genes: coaA (FHX41_5372, A0A543ILZ2), coaX (FHX41_5601, A0A543IML1)
  (R)-pantothenate + ATP = (R)-4'-phosphopantothenate + ADP + H(+) [RHEA:16373]
Step 3 of 5: phosphopantothenoylcysteine decarboxylase (EC 4.1.1.36); phosphopantothenate--cysteine ligase (CTP) (EC 6.3.2.5). Genes: coaBC (FHX41_3799, A0A543IHQ6)
  N-[(R)-4-phosphopantothenoyl]-L-cysteine + H(+) = (R)-4'-phosphopantetheine + CO2 [RHEA:16793]
  (R)-4'-phosphopantothenate + L-cysteine + CTP = N-[(R)-4-phosphopantothenoyl]-L-cysteine + CMP + diphosphate + H(+) [RHEA:19397]
Step 4 of 5: pantetheine-phosphate adenylyltransferase (EC 2.7.7.3). Genes: coaD (FHX41_4255, A0A543IIX3)
  (R)-4'-phosphopantetheine + ATP + H(+) = 3'-dephospho-CoA + diphosphate [RHEA:19801]
Step 5 of 5: dephospho-CoA kinase (EC 2.7.1.24). Genes: coaE (FHX41_3640, A0A543IH51)
  3'-dephospho-CoA + ATP = ADP + CoA + H(+) [RHEA:18245]
